MapMan bin: RNA processing > RNA chaperone activities
Species: Vanilla planifolia
Database: MapMan bin assignment (PLAZA 5.0)
Identifier: 16.7
Parent bin: RNA processing
Child terms with annotated genes: RNA processing > RNA chaperone activities > RNA chaperone (CSP) (3); RNA processing > RNA chaperone activities > RNA chaperone (RZ1) (2); RNA processing > RNA chaperone activities > RNA chaperone (LA/IRP2) (1)

RNA processing > RNA chaperone activities > RNA chaperone (CSP) (3):
- HPP92_008452
- HPP92_011057
- HPP92_013008

RNA processing > RNA chaperone activities > RNA chaperone (RZ1) (2):
- HPP92_005746
- HPP92_017522

RNA processing > RNA chaperone activities > RNA chaperone (LA/IRP2) (1):
HPP92_013605
